Organism: Himantopus himantopus. Proteins placed by automatic annotation (unreviewed entries).

Member. Genes: Ptgs1 (HIMHIM_R06645, A0A7L1KZ16)
  (9Z,12Z)-octadecadienoate + AH2 + O2 = (13S)-hydroxy-(9Z,11E)-octadecadienoate + A + H2O [RHEA:75451]
  (9Z,12Z)-octadecadienoate + AH2 + O2 = (13R)-hydroxy-(9Z,11E)-octadecadienoate + A + H2O [RHEA:75455]
  (9Z,12Z)-octadecadienoate + AH2 + O2 = (9S)-hydroxy-(10E,12Z)-octadecadienoate + A + H2O [RHEA:75459]
  (9Z,12Z)-octadecadienoate + AH2 + O2 = (9R)-hydroxy-(10E,12Z)-octadecadienoate + A + H2O [RHEA:75447]

Pathway: prostaglandin biosynthesis (lipid metabolism) in Himantopus himantopus.
